Target: COQ9
Organism: Homo sapiens
Evidence: text mining, prediction, high-throughput screens or automatic expansion of pathway diagrams; not curated as such by hand
Identifier: O75208
Protein name: Ubiquinone biosynthesis protein COQ9, mitochondrial

Text-mined or predicted regulation:
Transcription factors without a cited paper, each regulates transcription of COQ9: BRCA1, ELF1, TAF1, ZBTB33 [ENCODE-proximal]; EGR1 [PAZAR, DoRothEA confidence D]